A KEGG organism pathway
Organism: Plasmodium cynomolgi (Eukaryotes > Protists > Alveolates > Apicomplexans)
Projected from a reference pathway through KEGG orthologs, so not all of it need apply to this organism.

Reactions:
- L-Glutamate <=> Ammonia + 2-Oxoglutarate. L-Glutamate + NAD+ + H2O <=> 2-Oxoglutarate + Ammonia + NADH + H+ (R00243, EC 1.4.1.2). Catalysed by glutamate dehydrogenase: PCYB_012500.
- L-Glutamine + 2-Oxoglutarate => L-Glutamate. 2 L-Glutamate + NAD+ <=> L-Glutamine + 2-Oxoglutarate + NADH + H+ (R00093, EC 1.4.1.14). Catalysed by glutamate synthase (NADH): PCYB_132360.
- L-Glutamate <=> Ammonia + 2-Oxoglutarate. L-Glutamate + NADP+ + H2O <=> 2-Oxoglutarate + Ammonia + NADPH + H+ (R00248, EC 1.4.1.4). Catalysed by glutamate dehydrogenase (NADP+): PCYB_132800, PCYB_134020.
- L-Glutamate => L-Glutamine. ATP + L-Glutamate + Ammonia <=> ADP + Orthophosphate + L-Glutamine (R00253, EC 6.3.1.2). Catalysed by glutamine synthetase: PCYB_073020.
- L-Glutamine => Ammonia + L-Glutamate. L-Glutamine + H2O <=> L-Glutamate + Ammonia (R00256, EC 6.3.5.5). Catalysed by carbamoyl-phosphate synthase: PCYB_141770.
- L-Glutamine => Carbamoyl phosphate. 2 ATP + L-Glutamine + HCO3- + H2O <=> 2 ADP + Orthophosphate + L-Glutamate + Carbamoyl phosphate (R00575, EC 6.3.5.5). Catalysed by carbamoyl-phosphate synthase: PCYB_141770.
- L-Glutamine => D-Glucosamine 6-phosphate. L-Glutamine + D-Fructose 6-phosphate <=> L-Glutamate + D-Glucosamine 6-phosphate (R00768, EC 2.6.1.16). Catalysed by glutamine---fructose-6-phosphate transaminase (isomerizing): PCYB_061940.
- L-Aspartate <=> Oxaloacetate. L-Aspartate + 2-Oxoglutarate <=> Oxaloacetate + L-Glutamate (R00355, EC 2.6.1.1). Catalysed by aspartate aminotransferase, mitochondrial: PCYB_042570.
- L-Aspartate <=> L-Asparagine. ATP + L-Aspartate + L-Glutamine + H2O <=> AMP + Diphosphate + L-Asparagine + L-Glutamate (R00578, EC 6.3.5.4). Catalysed by asparagine synthase (glutamine-hydrolysing): PCYB_084000.
- L-Aspartate => N6-(1,2-Dicarboxyethyl)-AMP. GTP + IMP + L-Aspartate <=> GDP + Orthophosphate + N6-(1,2-Dicarboxyethyl)-AMP (R01135, EC 6.3.4.4). Catalysed by adenylosuccinate synthase: PCYB_112580.
- N6-(1,2-Dicarboxyethyl)-AMP => Fumarate. N6-(1,2-Dicarboxyethyl)-AMP <=> Fumarate + AMP (R01083, EC 4.3.2.2). Catalysed by adenylosuccinate lyase: PCYB_042360.
- L-Aspartate => N-Carbamoyl-L-aspartate. Carbamoyl phosphate + L-Aspartate <=> Orthophosphate + N-Carbamoyl-L-aspartate (R01397, EC 2.1.3.2). Catalysed by aspartate carbamoyltransferase catalytic subunit: PCYB_121890.

This pathway is Alanine, aspartate and glutamate metabolism - Plasmodium cynomolgi.
KEGG pathway pcy00250
Class: Metabolism > Amino acid metabolism
